Organism: Paenibacillus taihuensis. Proteins placed by automatic annotation (unreviewed entries).

Other members. Genes: lspA (A8990_10244, A0A3D9SI45)

Pathway: lipoprotein biosynthesis (signal peptide cleavage) (protein modification) in Paenibacillus taihuensis.
